A KEGG organism pathway
Organism: Arcanobacterium wilhelmae (Prokaryotes > Bacteria > Actinomycetota > Arcanobacterium)
The steps and any description are KEGG's general ones. This genome's genes are matched to them by orthology.

[Reactions]
* L-Tyrosine <=> 3-(4-Hydroxyphenyl)pyruvate. L-Tyrosine + 2-Oxoglutarate <=> 3-(4-Hydroxyphenyl)pyruvate + L-Glutamate (R00734, EC 2.6.1.1). Catalysed by aspartate aminotransferase: P8A24_02290.
* Succinate semialdehyde => Succinate. Succinate semialdehyde + NAD+ + H2O <=> Succinate + NADH + H+ (R00713, EC 1.2.1.16). Catalysed by succinate-semialdehyde dehydrogenase / glutarate-semialdehyde dehydrogenase: P8A24_03515, P8A24_03770.
* Succinate semialdehyde => Succinate. Succinate semialdehyde + NADP+ + H2O <=> Succinate + NADPH + H+ (R00714, EC 1.2.1.16, 1.2.1.79). Catalysed by succinate-semialdehyde dehydrogenase / glutarate-semialdehyde dehydrogenase: P8A24_03515, P8A24_03770.
* 3,4-Dihydroxyphenylethyleneglycol <=> 3,4-Dihydroxymandelaldehyde. 3,4-Dihydroxyphenylethyleneglycol + NAD+ <=> 3,4-Dihydroxymandelaldehyde + NADH + H+ (R04880, EC 1.1.1.1). Catalysed by acetaldehyde dehydrogenase / alcohol dehydrogenase: adhE (P8A24_00945); alcohol dehydrogenase, propanol-preferring: adhP (P8A24_07030).

This pathway is Tyrosine metabolism - Arcanobacterium wilhelmae.
KEGG pathway awl00350
Class: Metabolism > Amino acid metabolism
